# RNA biosynthesis > transcriptional regulation > transcription factor (HRT)

Organism: Carica papaya
Source: MapMan bin assignment (PLAZA 5.0)

Genes assigned to this bin (2):
- Cpa.g.sc7.239
- Cpa.g.sc7.238

Identifier: 15.5.40
Parent bin: RNA biosynthesis > transcriptional regulation
